Organism: Streptomyces coryli. Proteins placed by automatic annotation (unreviewed entries).

Member: D-alanine--D-alanine ligase (EC 6.3.2.4). Genes: vanA (G5C51_10605, A0A6G4TX09), ddl (G5C51_08925, A0A6G4TYB7)
  2 D-alanine + ATP = D-alanyl-D-alanine + ADP + phosphate + H(+) [RHEA:11224]
Member: UDP-N-acetylmuramate dehydrogenase (EC 1.3.1.98). Genes: G5C51_08010 (A0A6G4TVQ1)
  UDP-N-acetyl-alpha-D-muramate + NADP(+) = UDP-N-acetyl-3-O-(1-carboxyvinyl)-alpha-D-glucosamine + NADPH + H(+) [RHEA:12248]
Member: UDP-N-acetylmuramoyl-L-alanine--D-glutamate ligase (EC 6.3.2.9). Genes: murD (G5C51_21430, A0A6G4U3X6)
  UDP-N-acetyl-alpha-D-muramoyl-L-alanine + D-glutamate + ATP = UDP-N-acetyl-alpha-D-muramoyl-L-alanyl-D-glutamate + ADP + phosphate + H(+) [RHEA:16429]
Member: UDP-N-acetylglucosamine 1-carboxyvinyltransferase (EC 2.5.1.7). Genes: murA (G5C51_20735, A0A6G4U2C7)
  phosphoenolpyruvate + UDP-N-acetyl-alpha-D-glucosamine = UDP-N-acetyl-3-O-(1-carboxyvinyl)-alpha-D-glucosamine + phosphate [RHEA:18681]
Member: UDP-N-acetylmuramate--L-alanine ligase (EC 6.3.2.8). Genes: murC (G5C51_08670, A0A6G4TX05)
  UDP-N-acetyl-alpha-D-muramate + L-alanine + ATP = UDP-N-acetyl-alpha-D-muramoyl-L-alanine + ADP + phosphate + H(+) [RHEA:23372]
Member: UDP-N-acetylmuramoyl-L-alanyl-D-glutamate--2,6-diaminopimelate ligase (EC 6.3.2.13). Genes: murE (G5C51_21445, A0A6G4U2Z6)
  UDP-N-acetyl-alpha-D-muramoyl-L-alanyl-D-glutamate + meso-2,6-diaminopimelate + ATP = UDP-N-acetyl-alpha-D-muramoyl-L-alanyl-gamma-D-glutamyl-meso-2,6-diaminopimelate + ADP + phosphate + H(+) [RHEA:23676]
Member: UDP-N-acetylmuramoyl-tripeptide--D-alanyl-D-alanine ligase (EC 6.3.2.10). Genes: murF (G5C51_10615, A0A6G4TWJ4), murF (G5C51_21440, A0A6G4U369)
  D-alanyl-D-alanine + UDP-N-acetyl-alpha-D-muramoyl-L-alanyl-gamma-D-glutamyl-meso-2,6-diaminopimelate + ATP = UDP-N-acetyl-alpha-D-muramoyl-L-alanyl-gamma-D-glutamyl-meso-2,6-diaminopimeloyl-D-alanyl-D-alanine + ADP + phosphate + H(+) [RHEA:28374]
Member: phospho-N-acetylmuramoyl-pentapeptide-transferase (EC 2.7.8.13). Genes: mraY (G5C51_21435, A0A6G4U5G9)
  UDP-N-acetyl-alpha-D-muramoyl-L-alanyl-gamma-D-glutamyl-meso-2,6-diaminopimeloyl-D-alanyl-D-alanine + di-trans,octa-cis-undecaprenyl phosphate = di-trans,octa-cis-undecaprenyl diphospho-N-acetyl-alpha-D-muramoyl-L-alanyl-D-glutamyl-meso-2,6-diaminopimeloyl-D-alanyl-D-alanine + UMP [RHEA:28386]
Member: undecaprenyldiphospho-muramoylpentapeptide beta-N-acetylglucosaminyltransferase (EC 2.4.1.227). Genes: murG (G5C51_18485, A0A6G4U0W8), murG (G5C51_23940, A0A6G4U3Y0)
  di-trans,octa-cis-undecaprenyl diphospho-N-acetyl-alpha-D-muramoyl-L-alanyl-D-glutamyl-meso-2,6-diaminopimeloyl-D-alanyl-D-alanine + UDP-N-acetyl-alpha-D-glucosamine = di-trans,octa-cis-undecaprenyl diphospho-[N-acetyl-alpha-D-glucosaminyl-(1->4)]-N-acetyl-alpha-D-muramoyl-L-alanyl-D-glutamyl-meso-2,6-diaminopimeloyl-D-alanyl-D-alanine + UDP + H(+) [RHEA:31227]
Member: lipid II isoglutaminyl synthase (glutamine-hydrolyzing) (EC 6.3.5.13); glutaminase (EC 3.5.1.2). Genes: gatD (G5C51_32825, A0A6G4U9H6)
  beta-D-GlcNAc-(1->4)-Mur2Ac(oyl-L-Ala-gamma-D-Glu-L-Lys-D-Ala-D-Ala)-di-trans,octa-cis-undecaprenyl diphosphate + L-glutamine + ATP + H2O = beta-D-GlcNAc-(1->4)-Mur2Ac(oyl-L-Ala-D-isoglutaminyl-L-Lys-D-Ala-D-Ala)-di-trans,octa-cis-undecaprenyl diphosphate + L-glutamate + ADP + phosphate + H(+) [RHEA:57928]
  L-glutamine + H2O = L-glutamate + NH4(+) [RHEA:15889]
Member: lipid II isoglutaminyl synthase (glutamine-hydrolyzing) (EC 6.3.5.13). Genes: murT (G5C51_32830, A0A6G4U965)
  beta-D-GlcNAc-(1->4)-Mur2Ac(oyl-L-Ala-gamma-D-Glu-L-Lys-D-Ala-D-Ala)-di-trans,octa-cis-undecaprenyl diphosphate + L-glutamine + ATP + H2O = beta-D-GlcNAc-(1->4)-Mur2Ac(oyl-L-Ala-D-isoglutaminyl-L-Lys-D-Ala-D-Ala)-di-trans,octa-cis-undecaprenyl diphosphate + L-glutamate + ADP + phosphate + H(+) [RHEA:57928]
  beta-D-GlcNAc-(1->4)-Mur2Ac(oyl-L-Ala-gamma-D-Glu-L-Lys-D-Ala-D-Ala)-di-trans,octa-cis-undecaprenyl diphosphate + ATP = beta-D-GlcNAc-(1->4)-Mur2Ac(oyl-L-Ala-gamma-D-O-P-Glu-L-Lys-D-Ala-D-Ala)-di-trans,octa-cis-undecaprenyl diphosphate + ADP [RHEA:59488]
  beta-D-GlcNAc-(1->4)-Mur2Ac(oyl-L-Ala-gamma-D-O-P-Glu-L-Lys-D-Ala-D-Ala)-di-trans,octa-cis-undecaprenyl diphosphate + NH4(+) = beta-D-GlcNAc-(1->4)-Mur2Ac(oyl-L-Ala-D-isoglutaminyl-L-Lys-D-Ala-D-Ala)-di-trans,octa-cis-undecaprenyl diphosphate + phosphate + H(+) [RHEA:57932]
Other members. Genes: G5C51_00010 (A0A6G4TS42), G5C51_07465 (A0A6G4TWC6), G5C51_10960 (A0A6G4TWP1), G5C51_11715 (A0A6G4TZV7), G5C51_19460 (A0A6G4U1V2), G5C51_21280 (A0A6G4U3U7), G5C51_27290 (A0A6G4U5T0), G5C51_27195 (A0A6G4U787)

Pathway: peptidoglycan biosynthesis (cell wall biogenesis) in Streptomyces coryli.
